A KEGG organism pathway
Organism: Akkermansia massiliensis (Prokaryotes > Bacteria > Verrucomicrobiota > Akkermansia)
The steps and any description are KEGG's general ones. This genome's genes are matched to them by orthology.

[Reactions]
  UDP-glucose <=> UDP-glucuronate. UDP-glucose + H2O + 2 NAD+ <=> UDP-glucuronate + 2 NADH + 2 H+ (R00286, EC 1.1.1.22). Catalysed by UDPglucose 6-dehydrogenase: J5W79_08150.
  Xylitol <=> D-Xylulose. Xylitol + NAD+ <=> D-Xylulose + NADH + H+ (R01896, EC 1.1.1.14). Catalysed by L-iditol 2-dehydrogenase: J5W79_12460.
  D-Glucose 1-phosphate => UDP-glucose. UTP + D-Glucose 1-phosphate <=> Diphosphate + UDP-glucose (R00289, EC 2.7.7.9). Catalysed by UTP--glucose-1-phosphate uridylyltransferase: J5W79_10265.
  D-Glucuronate <=> D-Fructuronate (R01482, EC 5.3.1.12). Catalysed by glucuronate isomerase: uxaC (J5W79_10690).
  D-Mannonate <=> 2-Dehydro-3-deoxy-D-gluconate. D-Mannonate <=> 2-Dehydro-3-deoxy-D-gluconate + H2O (R05606, EC 4.2.1.8). Catalysed by mannonate dehydratase: uxuA (J5W79_10685).
  D-Galacturonate <=> D-Tagaturonate (R01983, EC 5.3.1.12). Catalysed by glucuronate isomerase: uxaC.
  D-Ribulose 5-phosphate <=> D-Xylulose 5-phosphate (R01529, EC 5.1.3.1). Catalysed by ribulose-phosphate 3-epimerase: rpe (J5W79_09670).
  D-Arabinose <=> D-Ribulose (R01577, EC 5.3.1.3). Catalysed by L-fucose/D-arabinose isomerase: J5W79_11810.
  D-Ribulose => D-Ribulose 1-phosphate. ATP + D-Ribulose <=> ADP + D-Ribulose 1-phosphate (R12695, EC 2.7.1.51). Catalysed by L-fuculokinase: fucK (J5W79_11820).
  D-Ribulose 1-phosphate <=> Glycerone phosphate + Glycolaldehyde (R12696, EC 4.1.2.17). Catalysed by L-fuculose-phosphate aldolase: J5W79_11825.

[Compounds on the reference map, across all species]
Pyruvate; 2-Oxoglutarate; UDP-glucose; D-Glucose 1-phosphate; Glycerone phosphate; Glycerol; UDP-glucuronate; D-Xylose; D-Glucuronate; D-Ribulose 5-phosphate; 2-Dehydro-3-deoxy-D-gluconate; D-Arabinose; D-Xylulose 5-phosphate; L-Arabinose; Glycolaldehyde; D-Ribulose; D-Xylulose; L-Xylulose; D-Galacturonate; Xylitol; 2,5-Dioxopentanoate; Pectate; Ribitol; D-Lyxose; D-Xylonate; L-Ribulose; D-Mannonate; L-Arabitol; D-Tagaturonate; 3-Dehydro-L-gulonate; Pectin; CDP-ribitol; L-Gulonate; D-Altronate; D-Fructuronate; D-Ribitol 5-phosphate; L-Ribulose 5-phosphate; L-Lyxose; D-Arabitol; D-Xylonolactone; Digalacturonate; L-Glyceraldehyde; D-Xylono-1,4-lactone; beta-D-Glucuronoside; L-Xylulose 5-phosphate; 2-Dehydro-3-deoxy-D-xylonate; 5-Dehydro-4-deoxy-D-glucuronate; (4S)-4,6-Dihydroxy-2,5-dioxohexanoate; (4R,5S)-4,5,6-Trihydroxy-2,3-dioxohexanoate; D-Glucuronate 1-phosphate; L-Xylonate; L-Lyxonate; 4-(4-Deoxy-alpha-D-gluc-4-enuronosyl)-D-galacturonate; L-Xylulose 1-phosphate; 3-Dehydro-L-gulonate 6-phosphate; L-Galactonate; 2-Dehydro-3-deoxy-L-galactonate; D-Ribulose 1-phosphate; 4-Deoxy-L-threo-hex-4-enopyranuronate

Name of this pathway: Pentose and glucuronate interconversions - Akkermansia massiliensis
KEGG pathway amak00040
Class: Metabolism > Carbohydrate metabolism

[Related pathways]
  Glycolysis / Gluconeogenesis; Citrate cycle (TCA cycle); Pentose phosphate pathway; Galactose metabolism; Starch and sucrose metabolism; Amino sugar and nucleotide sugar metabolism; Glycerolipid metabolism; Inositol phosphate metabolism; Riboflavin metabolism
